Organism: Setaria italica
Source: MapMan bin assignment (PLAZA 5.0)

Genes assigned to this bin (2):
- Seita.1G073500
- Seita.2G387500

MapMan bin: Protein biosynthesis > ribosome biogenesis > large ribosomal subunit (LSU) > LSU proteome > component RPL27a
Identifier: 17.1.2.1.28
Parent bin: Protein biosynthesis > ribosome biogenesis > large ribosomal subunit (LSU) > LSU proteome
